A KEGG organism pathway
Organism: Chlamydia psittaci 6BC (Prokaryotes > Bacteria > Chlamydiota > Chlamydia)
Genes are placed on KEGG's reference pathway by orthology. The organism may not use every step.

[Genes]
* G5O_0534: amino acid antiporter [K20265]
* G5O_0524: cyclic nucleotide-binding domain protein, putative [K10914]
* ribD (G5O_0942): riboflavin biosynthesis protein RibD [K11752; EC 3.5.4.26, 1.1.1.193]
* G5O_0579: oligopeptide binding protein [K15580]
* G5O_0634: peptide ABC transporter, permease protein [K15581]
* G5O_0635: peptide ABC transporter, permease protein [K15582]
* G5O_0637: peptide ABC transporter, ATP-binding protein [K15583]
* G5O_0636: peptide ABC transporter, ATP-binding protein [K10823]
* G5O_0165: oligopeptide ABC transporter [K02035]
* G5O_0631: peptide ABC transporter, periplasmic binding protein [K02035]
* G5O_0632: peptide ABC transporter, periplasmic binding protein [K02035]
* G5O_0633: peptide ABC transporter, periplasmic binding protein [K02035]
* G5O_0166: ABC transporter, permease protein, putative [K02033]
* G5O_0167: ABC transporter, permease protein, putative [K02034]
* G5O_0074: oligopeptide ABC transporter, ATP-binding protein [K02031]
* G5O_0073: oligopeptide ABC transporter, ATP-binding protein [K02032]
* G5O_0508: Inner membrane protein oxaA [K03217]
* G5O_0204: protein-export membrane protein SecD, putative [K12257]
* secE (G5O_0732): preprotein translocase, SecE subunit [K03073]
* G5O_0346: preprotein translocase, SecG subunit [K03075]
* G5O_0128: preprotein translocase, SecY subunit [K03076]
* G5O_0923: preprotein translocase, YajC subunit [K03210]
* secA (G5O_0973): preprotein translocase, SecA subunit [K03070; EC 7.4.2.8]
* G5O_0826: signal recognition particle-docking protein FtsY [K03110]
* ffh (G5O_0692): signal recognition particle protein [K03106; EC 3.6.5.4]

This pathway is Quorum sensing - Chlamydia psittaci 6BC.
KEGG pathway chb02024
Class: Cellular Processes > Cellular community - prokaryotes

Quorum sensing (QS) is a regulatory system that allows bacteria to share information about cell density and adjust gene expression accordingly. All QS bacteria produce and release chemical signal molecules called autoinducers (AIs) that increase in concentration as a function of cell density. The most commonly studied AIs belong to one of the following three categories: acylated homoserine lactones, also referred to as AI-1, used by Gram-negative bacteria; peptide signals, used by Gram-positive bacteria; and AI-2, used by both Gram-negative and Gram-positive bacteria. QS can be divided into at least 4 steps: production of AIs by the bacterial cell; release of AIs, either actively or passively, into the surrounding environment; recognition of AIs by specific receptors; and leading to changes in gene regulation once they exceed a threshold concentration. The processes controlled by QS include virulence, competence, conjugation, antibiotic production, motility, sporulation, and biofilm formation.
